Reactions with no subsystem in Eremothecium sinecaudum (part 6 of 15)
Subsystem of ecModel_batch (Yeast-Species-GEMs, ec_Eremothecium_sinecaudum_GEM), a genome-scale metabolic model of Eremothecium sinecaudum. It holds 2982 reactions and 502 genes.

1035. phosphatidyl-L-serine (1-18:1, 2-18:1) [endoplasmic reticulum membrane] SLIME rxn (r_3986)
   phosphatidyl-L-serine (1-18:1, 2-18:1) [endoplasmic reticulum membrane] → 0.788056 phosphatidyl-L-serine backbone [endoplasmic reticulum membrane] + 0.564934 C18:1 chain [cytoplasm]

1036. phosphatidyl-L-serine (1-18:1, 2-18:1) transport, ER membrane-mitochondrial membrane (r_3772)
   phosphatidyl-L-serine (1-18:1, 2-18:1) [endoplasmic reticulum membrane] → phosphatidyl-L-serine (1-18:1, 2-18:1) [mitochondrial membrane]

1037. phosphatidyl-L-serine (1-18:1, 2-18:1) transport, ER membrane-mitochondrial membrane (reversible) (r_3772_REV)
   phosphatidyl-L-serine (1-18:1, 2-18:1) [mitochondrial membrane] → phosphatidyl-L-serine (1-18:1, 2-18:1) [endoplasmic reticulum membrane]

1038. phosphatidyl-L-serine (1-18:1, 2-18:1) transport, ER membrane-vacuolar membrane (r_3852)
   phosphatidyl-L-serine (1-18:1, 2-18:1) [endoplasmic reticulum membrane] → phosphatidyl-L-serine (1-18:1, 2-18:1) [vacuolar membrane]

1039. phosphatidyl-L-serine (1-18:1, 2-18:1) transport, ER membrane-vacuolar membrane (reversible) (r_3852_REV)
   phosphatidyl-L-serine (1-18:1, 2-18:1) [vacuolar membrane] → phosphatidyl-L-serine (1-18:1, 2-18:1) [endoplasmic reticulum membrane]

1040. phosphatidyl-L-serine (1-18:1, 2-18:1) transport, ER membrane-Golgi membrane (arm) (arm_r_3820)
   phosphatidyl-L-serine (1-18:1, 2-18:1) → pmet_r_3820  (endoplasmic reticulum membrane)
   Genes: NEO1 [A0A0X8HRB5_9SACH] or DNF3 [A0A0X8HUL3_9SACH]

1041. phosphatidyl-L-serine (1-18:1, 2-18:1) transport, ER membrane-Golgi membrane (No2) (r_3820No2)
   1.0288e-10 prot_A0A0X8HUL3 [cytoplasm] + pmet_r_3820 [endoplasmic reticulum membrane] → phosphatidyl-L-serine (1-18:1, 2-18:1) [Golgi membrane]
   Genes: DNF3 [A0A0X8HUL3_9SACH]

1042. phosphatidyl-L-serine (1-18:1, 2-18:1) transport, ER membrane-cell envelope (No1) (r_3900No1)
   phosphatidyl-L-serine (1-18:1, 2-18:1) [endoplasmic reticulum membrane] + 1.0288e-10 prot_A0A0X8HRB5 [cytoplasm] → phosphatidyl-L-serine (1-18:1, 2-18:1) [cell envelope]
   Genes: NEO1 [A0A0X8HRB5_9SACH]

1043. phosphatidyl-L-serine (1-18:1, 2-18:1) transport, ER membrane-cell envelope (reversible) (No1) (r_3900_REVNo1)
   phosphatidyl-L-serine (1-18:1, 2-18:1) [cell envelope] + 1.0288e-10 prot_A0A0X8HRB5 [cytoplasm] → phosphatidyl-L-serine (1-18:1, 2-18:1) [endoplasmic reticulum membrane]
   Genes: NEO1 [A0A0X8HRB5_9SACH]

1044. phosphatidyl-L-serine (1-18:1, 2-18:1) transport, ER membrane-Golgi membrane (reversible) (No2) (r_3820_REVNo2)
   1.0288e-10 prot_A0A0X8HUL3 [cytoplasm] + pmet_r_3820_REV [Golgi membrane] → phosphatidyl-L-serine (1-18:1, 2-18:1) [endoplasmic reticulum membrane]
   Genes: DNF3 [A0A0X8HUL3_9SACH]

1045. draw_prot_A0A0X8HRB7
   58.9303 prot_pool → prot_A0A0X8HRB7  (cytoplasm)
   Genes: HOM3 [A0A0X8HRB7_9SACH]

1046. draw_prot_A0A0X8HRE4
   46.917 prot_pool → prot_A0A0X8HRE4  (cytoplasm)
   Genes: IDP1 [A0A0X8HRE4_9SACH]

1047. draw_prot_A0A0X8HRH7
   55.1734 prot_pool → prot_A0A0X8HRH7  (cytoplasm)
   Genes: ALE1 [A0A0X8HRH7_9SACH]

1048. draw_prot_A0A0X8HRI4
   18.4016 prot_pool → prot_A0A0X8HRI4  (cytoplasm)
   Genes: DDP1 [A0A0X8HRI4_9SACH]

1049. 4PP-IP5 depyrophosphorylation to IP6 (No2) (r_0073No2)
   pmet_r_0073 + 7.3099e-06 prot_A0A0X8HRI4 → 2 H+ + myo-inositol hexakisphosphate + phosphate  (cytoplasm)
   Genes: DDP1 [A0A0X8HRI4_9SACH]

1050. inositol hexakisphosphate transport (r_1849)
   myo-inositol hexakisphosphate [cytoplasm] → myo-inositol hexakisphosphate [nucleus]

1051. inositol hexakisphosphate transport (reversible) (r_1849_REV)
   myo-inositol hexakisphosphate [nucleus] → myo-inositol hexakisphosphate [cytoplasm]

1052. myo-inositol phosphate transport via diffusion (extracellular to periplasm) (reversible) (r_4452_REV)
   myo-inositol hexakisphosphate [cytoplasm] → myo-inositol hexakisphosphate [extracellular]

1053. myo-inositol phosphate transport via diffusion (extracellular to periplasm) (r_4452)
   myo-inositol hexakisphosphate [extracellular] → myo-inositol hexakisphosphate [cytoplasm]

1054. 4PP-IP5 depyrophosphorylation to IP6 (reversible) (arm) (arm_r_0073_REV)
   2 H+ + myo-inositol hexakisphosphate + phosphate → pmet_r_0073_REV  (cytoplasm)
   Genes: VIP1 [A0A109UYQ5_9SACH] or DDP1 [A0A0X8HRI4_9SACH]

1055. 4PP-IP5 depyrophosphorylation to IP6 (reversible) (No1) (r_0073_REVNo1)
   7.3099e-06 prot_A0A109UYQ5 + pmet_r_0073_REV → 4-diphospho-1D-myo-inositol pentakisphosphate + H2O  (cytoplasm)
   Genes: VIP1 [A0A109UYQ5_9SACH]

1056. 4PP-IP5 depyrophosphorylation to IP6 (arm) (arm_r_0073)
   4-diphospho-1D-myo-inositol pentakisphosphate + H2O → pmet_r_0073  (cytoplasm)
   Genes: VIP1 [A0A109UYQ5_9SACH] or DDP1 [A0A0X8HRI4_9SACH]

1057. 4PP-IP5 depyrophosphorylation to IP6 (No1) (r_0073No1)
   pmet_r_0073 + 7.3099e-06 prot_A0A109UYQ5 → 2 H+ + myo-inositol hexakisphosphate + phosphate  (cytoplasm)
   Genes: VIP1 [A0A109UYQ5_9SACH]

1058. 6PP-IP5 depyrophosphorylation to IP6 (reversible) (arm) (arm_r_0092_REV)
   2 H+ + myo-inositol hexakisphosphate + phosphate → pmet_r_0092_REV  (cytoplasm)
   Genes: VIP1 [A0A109UYQ5_9SACH] or DDP1 [A0A0X8HRI4_9SACH]

1059. 6PP-IP5 depyrophosphorylation to IP6 (reversible) (No1) (r_0092_REVNo1)
   7.3099e-06 prot_A0A109UYQ5 + pmet_r_0092_REV → 6-diphospho-1D-myo-inositol pentakisphosphate + H2O  (cytoplasm)
   Genes: VIP1 [A0A109UYQ5_9SACH]

1060. 6PP-IP5 depyrophosphorylation to IP6 (arm) (arm_r_0092)
   6-diphospho-1D-myo-inositol pentakisphosphate + H2O → pmet_r_0092  (cytoplasm)
   Genes: VIP1 [A0A109UYQ5_9SACH] or DDP1 [A0A0X8HRI4_9SACH]

1061. 6PP-IP5 depyrophosphorylation to IP6 (No1) (r_0092No1)
   7.3099e-06 prot_A0A109UYQ5 + pmet_r_0092 → 2 H+ + myo-inositol hexakisphosphate + phosphate  (cytoplasm)
   Genes: VIP1 [A0A109UYQ5_9SACH]

1062. 6PP-IP5 depyrophosphorylation to IP6 (No2) (r_0092No2)
   7.3099e-06 prot_A0A0X8HRI4 + pmet_r_0092 → 2 H+ + myo-inositol hexakisphosphate + phosphate  (cytoplasm)
   Genes: DDP1 [A0A0X8HRI4_9SACH]

1063. 6PP-IP5 depyrophosphorylation to IP6 (reversible) (No2) (r_0092_REVNo2)
   7.3099e-06 prot_A0A0X8HRI4 + pmet_r_0092_REV → 6-diphospho-1D-myo-inositol pentakisphosphate + H2O  (cytoplasm)
   Genes: DDP1 [A0A0X8HRI4_9SACH]

1064. 4PP-IP5 depyrophosphorylation to IP6 (reversible) (No2) (r_0073_REVNo2)
   7.3099e-06 prot_A0A0X8HRI4 + pmet_r_0073_REV → 4-diphospho-1D-myo-inositol pentakisphosphate + H2O  (cytoplasm)
   Genes: DDP1 [A0A0X8HRI4_9SACH]

1065. draw_prot_A0A0X8HRL3
   94.8271 prot_pool → prot_A0A0X8HRL3  (cytoplasm)
   Genes: PLC1 [A0A0X8HRL3_9SACH]

1066. draw_prot_A0A0X8HRM1
   64.6244 prot_pool → prot_A0A0X8HRM1  (cytoplasm)
   Genes: ALG6 [A0A0X8HRM1_9SACH]

1067. draw_prot_A0A0X8HRM4
   61.6855 prot_pool → prot_A0A0X8HRM4  (cytoplasm)
   Genes: PCM1 [A0A0X8HRM4_9SACH]

1068. draw_prot_A0A0X8HRQ6
   87.9132 prot_pool → prot_A0A0X8HRQ6  (cytoplasm)
   Genes: MNL2 [A0A0X8HRQ6_9SACH]

1069. draw_prot_A0A0X8HRS7
   53.3806 prot_pool → prot_A0A0X8HRS7  (cytoplasm)
   Genes: LPD1 [A0A0X8HRS7_9SACH]

1070. draw_prot_A0A0X8HRV1
   45.0458 prot_pool → prot_A0A0X8HRV1  (cytoplasm)
   Genes: LSC2 [A0A0X8HRV1_9SACH]

1071. draw_prot_A0A0X8HRW4
   34.7178 prot_pool → prot_A0A0X8HRW4  (cytoplasm)
   Genes: AW171_hschr42190 [A0A0X8HRW4_9SACH]

1072. NADH:ferricytochrome-b5 oxidoreductase (No2) (r_4196No2)
   pmet_r_4196 [endoplasmic reticulum] + 2.5253e-07 prot_A0A0X8HRW4 [cytoplasm] → H+ [endoplasmic reticulum] + NAD [endoplasmic reticulum] + 2 Ferrocytochrome b5 [endoplasmic reticulum]
   Genes: AW171_hschr42190 [A0A0X8HRW4_9SACH]

1073. NADH:ferricytochrome-b5 oxidoreductase (reversible) (arm) (arm_r_4196_REV)
   H+ + NAD + 2 Ferrocytochrome b5 → pmet_r_4196_REV  (endoplasmic reticulum)
   Genes: CBR1 [A0A109UYL1_9SACH] or AW171_hschr42190 [A0A0X8HRW4_9SACH]

1074. NADH:ferricytochrome-b5 oxidoreductase (reversible) (No1) (r_4196_REVNo1)
   9.2593e-07 prot_A0A109UYL1 [cytoplasm] + pmet_r_4196_REV [endoplasmic reticulum] → NADH [endoplasmic reticulum] + 2 Ferricytochrome b5 [endoplasmic reticulum]
   Genes: CBR1 [A0A109UYL1_9SACH]

1075. NADH:ferricytochrome-b5 oxidoreductase (arm) (arm_r_4196)
   NADH + 2 Ferricytochrome b5 → pmet_r_4196  (endoplasmic reticulum)
   Genes: CBR1 [A0A109UYL1_9SACH] or AW171_hschr42190 [A0A0X8HRW4_9SACH]

1076. NADH:ferricytochrome-b5 oxidoreductase (No1) (r_4196No1)
   pmet_r_4196 [endoplasmic reticulum] + 2.5253e-07 prot_A0A109UYL1 [cytoplasm] → H+ [endoplasmic reticulum] + NAD [endoplasmic reticulum] + 2 Ferrocytochrome b5 [endoplasmic reticulum]
   Genes: CBR1 [A0A109UYL1_9SACH]

1077. NADH:ferricytochrome-b5 oxidoreductase (reversible) (No2) (r_4196_REVNo2)
   9.2593e-07 prot_A0A0X8HRW4 [cytoplasm] + pmet_r_4196_REV [endoplasmic reticulum] → NADH [endoplasmic reticulum] + 2 Ferricytochrome b5 [endoplasmic reticulum]
   Genes: AW171_hschr42190 [A0A0X8HRW4_9SACH]

1078. NADH-cytochrome b5 reductase 1 (EC 1.6.2.2) (Microsomal cytochrome b reductase) (P35) (No3) (r_4197No3)
   2.5253e-07 prot_A0A0X8HRW4 [cytoplasm] + pmet_r_4197 [mitochondrion] → H+ [mitochondrion] + NAD [mitochondrion] + 2 Ferrocytochrome b5 [mitochondrion]
   Genes: AW171_hschr42190 [A0A0X8HRW4_9SACH]

1079. NADH-cytochrome b5 reductase 1 (EC 1.6.2.2) (Microsomal cytochrome b reductase) (P35) (reversible) (arm) (arm_r_4197_REV)
   H+ + NAD + 2 Ferrocytochrome b5 → pmet_r_4197_REV  (mitochondrion)
   Genes: CBR1 [A0A109UYL1_9SACH] or MCR1 [A0A0X8HWE9_9SACH] or AW171_hschr42190 [A0A0X8HRW4_9SACH]

1080. NADH-cytochrome b5 reductase 1 (EC 1.6.2.2) (Microsomal cytochrome b reductase) (P35) (reversible) (No1) (r_4197_REVNo1)
   9.2593e-07 prot_A0A109UYL1 [cytoplasm] + pmet_r_4197_REV [mitochondrion] → NADH [mitochondrion] + 2 Ferricytochrome b5 [mitochondrion]
   Genes: CBR1 [A0A109UYL1_9SACH]

1081. NADH-cytochrome b5 reductase 1 (EC 1.6.2.2) (Microsomal cytochrome b reductase) (P35) (arm) (arm_r_4197)
   NADH + 2 Ferricytochrome b5 → pmet_r_4197  (mitochondrion)
   Genes: CBR1 [A0A109UYL1_9SACH] or MCR1 [A0A0X8HWE9_9SACH] or AW171_hschr42190 [A0A0X8HRW4_9SACH]

1082. NADH-cytochrome b5 reductase 1 (EC 1.6.2.2) (Microsomal cytochrome b reductase) (P35) (No1) (r_4197No1)
   2.5253e-07 prot_A0A109UYL1 [cytoplasm] + pmet_r_4197 [mitochondrion] → H+ [mitochondrion] + NAD [mitochondrion] + 2 Ferrocytochrome b5 [mitochondrion]
   Genes: CBR1 [A0A109UYL1_9SACH]

1083. NADH-cytochrome b5 reductase 1 (EC 1.6.2.2) (Microsomal cytochrome b reductase) (P35) (No2) (r_4197No2)
   pmet_r_4197 [mitochondrion] + 2.5253e-07 prot_A0A0X8HWE9 [cytoplasm] → H+ [mitochondrion] + NAD [mitochondrion] + 2 Ferrocytochrome b5 [mitochondrion]
   Genes: MCR1 [A0A0X8HWE9_9SACH]

1084. NADH-cytochrome b5 reductase 1 (EC 1.6.2.2) (Microsomal cytochrome b reductase) (P35) (reversible) (No2) (r_4197_REVNo2)
   9.2593e-07 prot_A0A0X8HWE9 [cytoplasm] + pmet_r_4197_REV [mitochondrion] → NADH [mitochondrion] + 2 Ferricytochrome b5 [mitochondrion]
   Genes: MCR1 [A0A0X8HWE9_9SACH]

1085. NADH-cytochrome b5 reductase 1 (EC 1.6.2.2) (Microsomal cytochrome b reductase) (P35) (reversible) (No3) (r_4197_REVNo3)
   9.2593e-07 prot_A0A0X8HRW4 [cytoplasm] + pmet_r_4197_REV [mitochondrion] → NADH [mitochondrion] + 2 Ferricytochrome b5 [mitochondrion]
   Genes: AW171_hschr42190 [A0A0X8HRW4_9SACH]

1086. draw_prot_A0A0X8HS07
   29.6202 prot_pool → prot_A0A0X8HS07  (cytoplasm)
   Genes: DPM1 [A0A0X8HS07_9SACH]

1087. draw_prot_A0A0X8HS27
   46.4185 prot_pool → prot_A0A0X8HS27  (cytoplasm)
   Genes: MAP2 [A0A0X8HS27_9SACH]

1088. draw_prot_A0A0X8HS93
   35.5074 prot_pool → prot_A0A0X8HS93  (cytoplasm)
   Genes: MDH1 [A0A0X8HS93_9SACH]

1089. draw_prot_A0A0X8HSA9
   33.4353 prot_pool → prot_A0A0X8HSA9  (cytoplasm)
   Genes: CYC3 [A0A0X8HSA9_9SACH]

1090. Cytochrome c apocytochrome-c-lyase (No1) (r_4152No1)
   pmet_r_4152 [mitochondrion] + 4.1459e-08 prot_A0A0X8HSA9 [cytoplasm] → ferroheme b [mitochondrion] + Apocytochrome c [mitochondrion]
   Genes: CYC3 [A0A0X8HSA9_9SACH]

1091. Cytochrome c apocytochrome-c-lyase (reversible) (arm) (arm_r_4152_REV)
   ferroheme b + Apocytochrome c → pmet_r_4152_REV  (mitochondrion)
   Genes: CYC3 [A0A0X8HSA9_9SACH] or CYT2 [A0A0X8HSZ5_9SACH]

1092. Cytochrome c apocytochrome-c-lyase (reversible) (No1) (r_4152_REVNo1)
   4.1459e-08 prot_A0A0X8HSA9 [cytoplasm] + pmet_r_4152_REV [mitochondrion] → Cytochrome c [mitochondrion]
   Genes: CYC3 [A0A0X8HSA9_9SACH]

1093. Cytochrome c apocytochrome-c-lyase (arm) (arm_r_4152)
   Cytochrome c → pmet_r_4152  (mitochondrion)
   Genes: CYC3 [A0A0X8HSA9_9SACH] or CYT2 [A0A0X8HSZ5_9SACH]

1094. Cytochrome c apocytochrome-c-lyase (No2) (r_4152No2)
   pmet_r_4152 [mitochondrion] + 4.1459e-08 prot_A0A0X8HSZ5 [cytoplasm] → ferroheme b [mitochondrion] + Apocytochrome c [mitochondrion]
   Genes: CYT2 [A0A0X8HSZ5_9SACH]

1095. Cytochrome c apocytochrome-c-lyase (reversible) (No2) (r_4152_REVNo2)
   4.1459e-08 prot_A0A0X8HSZ5 [cytoplasm] + pmet_r_4152_REV [mitochondrion] → Cytochrome c [mitochondrion]
   Genes: CYT2 [A0A0X8HSZ5_9SACH]

1096. draw_prot_A0A0X8HSC9
   59.6961 prot_pool → prot_A0A0X8HSC9  (cytoplasm)
   Genes: ERG11 [A0A0X8HSC9_9SACH]

1097. draw_prot_A0A0X8HSD7
   20.1899 prot_pool → prot_A0A0X8HSD7  (cytoplasm)
   Genes: AW171_hschr42491 [A0A0X8HSD7_9SACH]

1098. ATP:D-Gluconate 6-phosphotransferase (No1) (r_4232No1)
   ATP + D-gluconate + 2.924e-05 prot_A0A0X8HSD7 → 6-phospho-D-gluconate + ADP + H+  (cytoplasm)
   Genes: AW171_hschr42491 [A0A0X8HSD7_9SACH]

1099. ATP:D-Gluconate 6-phosphotransferase (r_4566), EC 2.7.1.12
   6-phospho-D-gluconate + ADP + H+ → ATP + D-gluconate  (cytoplasm)

1100. 6-phosphogluconate phosphatase (r_4567), EC 3.1.3.-, 3.1.3.2, 3.1.3.29
   6-phospho-D-gluconate → phosphate + D-gluconate  (cytoplasm)

1101. 6-Phospho-D-gluconate transport in/out via proton symport (reversible) (r_4458_REV)
   6-phospho-D-gluconate [cytoplasm] + H+ [cytoplasm] → H+ [extracellular] + 6-phospho-D-gluconate [extracellular]

1102. 6-Phospho-D-gluconate transport in/out via proton symport (r_4458)
   H+ [extracellular] + 6-phospho-D-gluconate [extracellular] → 6-phospho-D-gluconate [cytoplasm] + H+ [cytoplasm]

1103. draw_prot_A0A0X8HSH2
   29.0418 prot_pool → prot_A0A0X8HSH2  (cytoplasm)
   Genes: URA3 [A0A0X8HSH2_9SACH]

1104. draw_prot_A0A0X8HSJ3
   29.3921 prot_pool → prot_A0A0X8HSJ3  (cytoplasm)
   Genes: HIS6 [A0A0X8HSJ3_9SACH]

1105. draw_prot_A0A0X8HSM4
   49.7614 prot_pool → prot_A0A0X8HSM4  (cytoplasm)
   Genes: BNA5 [A0A0X8HSM4_9SACH]

1106. draw_prot_A0A0X8HST4
   37.984 prot_pool → prot_A0A0X8HST4  (cytoplasm)
   Genes: IFA38 [A0A0X8HST4_9SACH]

1107. draw_prot_A0A0X8HSU0
   61.2104 prot_pool → prot_A0A0X8HSU0  (cytoplasm)
   Genes: PGI1 [A0A0X8HSU0_9SACH]

1108. draw_prot_A0A0X8HSU1
   17.0184 prot_pool → prot_A0A0X8HSU1  (cytoplasm)
   Genes: YNK1 [A0A0X8HSU1_9SACH]

1109. draw_prot_A0A0X8HSX2
   39.2917 prot_pool → prot_A0A0X8HSX2  (cytoplasm)
   Genes: FBA1 [A0A0X8HSX2_9SACH]

1110. draw_prot_A0A0X8HSY2
   52.9206 prot_pool → prot_A0A0X8HSY2  (cytoplasm)
   Genes: GLR1 [A0A0X8HSY2_9SACH]

1111. draw_prot_A0A0X8HSZ5
   28.2257 prot_pool → prot_A0A0X8HSZ5  (cytoplasm)
   Genes: CYT2 [A0A0X8HSZ5_9SACH]

1112. draw_prot_A0A0X8HT17
   41.5834 prot_pool → prot_A0A0X8HT17  (cytoplasm)
   Genes: LYS1 [A0A0X8HT17_9SACH]

1113. draw_prot_A0A0X8HT55
   33.0671 prot_pool → prot_A0A0X8HT55  (cytoplasm)
   Genes: URA6 [A0A0X8HT55_9SACH]

1114. draw_prot_A0A0X8HT56
   75.6708 prot_pool → prot_A0A0X8HT56  (cytoplasm)
   Genes: LYS4 [A0A0X8HT56_9SACH]

1115. draw_prot_A0A0X8HT60
   61.5935 prot_pool → prot_A0A0X8HT60  (cytoplasm)
   Genes: HEM1 [A0A0X8HT60_9SACH]

1116. draw_prot_A0A0X8HT74
   29.6875 prot_pool → prot_A0A0X8HT74  (cytoplasm)
   Genes: SDH2 [A0A0X8HT74_9SACH]

1117. draw_prot_A0A0X8HT89
   90.5306 prot_pool → prot_A0A0X8HT89  (cytoplasm)
   Genes: TGL4 [A0A0X8HT89_9SACH]

1118. draw_prot_A0A0X8HT91
   54.8083 prot_pool → prot_A0A0X8HT91  (cytoplasm)
   Genes: AW171_hschr52992 [A0A0X8HT91_9SACH]

1119. draw_prot_A0A0X8HTA7
   17.9176 prot_pool → prot_A0A0X8HTA7  (cytoplasm)
   Genes: RIB4 [A0A0X8HTA7_9SACH]

1120. draw_prot_A0A0X8HTB1
   107.319 prot_pool → prot_A0A0X8HTB1  (cytoplasm)
   Genes: ALA1 [A0A0X8HTB1_9SACH]

1121. draw_prot_A0A0X8HTG0
   34.7897 prot_pool → prot_A0A0X8HTG0  (cytoplasm)
   Genes: LIP2 [A0A0X8HTG0_9SACH]

1122. draw_prot_A0A0X8HTG9
   54.1129 prot_pool → prot_A0A0X8HTG9  (cytoplasm)
   Genes: MET7 [A0A0X8HTG9_9SACH]

1123. draw_prot_A0A0X8HTH5
   66.1829 prot_pool → prot_A0A0X8HTH5  (cytoplasm)
   Genes: ALG8 [A0A0X8HTH5_9SACH]

1124. draw_prot_A0A0X8HTK2
   24.1989 prot_pool → prot_A0A0X8HTK2  (cytoplasm)
   Genes: OPI3 [A0A0X8HTK2_9SACH]

1125. draw_prot_A0A0X8HTN7
   84.9261 prot_pool → prot_A0A0X8HTN7  (cytoplasm)
   Genes: NTH2 [A0A0X8HTN7_9SACH]

1126. draw_prot_A0A0X8HTP1
   33.9198 prot_pool → prot_A0A0X8HTP1  (cytoplasm)
   Genes: PNP1 [A0A0X8HTP1_9SACH]

1127. draw_prot_A0A0X8HTP9
   31.5298 prot_pool → prot_A0A0X8HTP9  (cytoplasm)
   Genes: RER2 [A0A0X8HTP9_9SACH]

1128. draw_prot_A0A0X8HTR2
   61.5567 prot_pool → prot_A0A0X8HTR2  (cytoplasm)
   Genes: ADE2 [A0A0X8HTR2_9SACH]

1129. draw_prot_A0A0X8HTT4
   35.7494 prot_pool → prot_A0A0X8HTT4  (cytoplasm)
   Genes: THI80 [A0A0X8HTT4_9SACH]

1130. draw_prot_A0A0X8HTV1
   39.9862 prot_pool → prot_A0A0X8HTV1  (cytoplasm)
   Genes: HIS7 [A0A0X8HTV1_9SACH]

1131. draw_prot_A0A0X8HTZ2
   104.348 prot_pool → prot_A0A0X8HTZ2  (cytoplasm)
   Genes: PFK1 [A0A0X8HTZ2_9SACH]

1132. draw_prot_A0A0X8HU33
   137.323 prot_pool → prot_A0A0X8HU33  (cytoplasm)
   Genes: PMC1 [A0A0X8HU33_9SACH]

1133. Calcium-transporting ATPase 2 (EC 3.6.3.8) (Vacuolar Ca(2+)-ATPase) (No1) (r_4237No1)
   H2O [vacuole] + Ca(2+) [cytoplasm] + ATP [vacuole] + 7.8468e-07 prot_A0A0X8HU33 [cytoplasm] → H+ [vacuole] + phosphate [vacuole] + Ca(2+) [vacuole] + ADP [vacuole]
   Genes: PMC1 [A0A0X8HU33_9SACH]

1134. draw_prot_A0A0X8HU50
   51.2832 prot_pool → prot_A0A0X8HU50  (cytoplasm)
   Genes: ERG13 [A0A0X8HU50_9SACH]

1135. draw_prot_A0A0X8HU72
   75.2768 prot_pool → prot_A0A0X8HU72  (cytoplasm)
   Genes: TRP5 [A0A0X8HU72_9SACH]

1136. draw_prot_A0A0X8HU89
   23.7772 prot_pool → prot_A0A0X8HU89  (cytoplasm)
   Genes: DAS2 [A0A0X8HU89_9SACH]

1137. draw_prot_A0A0X8HUA6
   65.3432 prot_pool → prot_A0A0X8HUA6  (cytoplasm)
   Genes: DOT1 [A0A0X8HUA6_9SACH]

1138. draw_prot_A0A0X8HUE8
   38.6116 prot_pool → prot_A0A0X8HUE8  (cytoplasm)
   Genes: URH1 [A0A0X8HUE8_9SACH]

1139. draw_prot_A0A0X8HUF0
   42.7355 prot_pool → prot_A0A0X8HUF0  (cytoplasm)
   Genes: ERG6 [A0A0X8HUF0_9SACH]

1140. draw_prot_A0A0X8HUJ6
   46.1644 prot_pool → prot_A0A0X8HUJ6  (cytoplasm)
   Genes: AAT2 [A0A0X8HUJ6_9SACH]

1141. draw_prot_A0A0X8HUK6
   46.0521 prot_pool → prot_A0A0X8HUK6  (cytoplasm)
   Genes: AW171_hschr63768 [A0A0X8HUK6_9SACH]

1142. draw_prot_A0A0X8HUL3
   180.732 prot_pool → prot_A0A0X8HUL3  (cytoplasm)
   Genes: DNF3 [A0A0X8HUL3_9SACH]

1143. Probable phospholipid-transporting ATPase DNF3 (EC 3.6.3.1) (Aminophospholipid translocase) (APT) (Phospholipid translocase) (PLT) (No1) (r_4308No1)
   H2O [endoplasmic reticulum membrane] + ATP [endoplasmic reticulum membrane] + phospholipid [endoplasmic reticulum membrane] + 7.8468e-07 prot_A0A0X8HUL3 [cytoplasm] → H+ [endoplasmic reticulum membrane] + phosphate [endoplasmic reticulum membrane] + phospholipid [Golgi membrane] + ADP [endoplasmic reticulum membrane]
   Genes: DNF3 [A0A0X8HUL3_9SACH]

1144. draw_prot_A0A0X8HUM8
   37.275 prot_pool → prot_A0A0X8HUM8  (cytoplasm)
   Genes: TAL1 [A0A0X8HUM8_9SACH]

1145. draw_prot_A0A0X8HUN3
   214.844 prot_pool → prot_A0A0X8HUN3  (cytoplasm)
   Genes: GSC2 [A0A0X8HUN3_9SACH]

1146. draw_prot_A0A0X8HUN5
   46.2432 prot_pool → prot_A0A0X8HUN5  (cytoplasm)
   Genes: SUA5 [A0A0X8HUN5_9SACH]

1147. draw_prot_A0A0X8HUP6
   114.719 prot_pool → prot_A0A0X8HUP6  (cytoplasm)
   Genes: HMG1 [A0A0X8HUP6_9SACH]

1148. draw_prot_A0A0X8HUR8
   49.2074 prot_pool → prot_A0A0X8HUR8  (cytoplasm)
   Genes: CDS1 [A0A0X8HUR8_9SACH]

1149. draw_prot_A0A0X8HUS3
   103.732 prot_pool → prot_A0A0X8HUS3  (cytoplasm)
   Genes: PMR1 [A0A0X8HUS3_9SACH]

1150. Calcium-transporting ATPase 2 (EC 3.6.3.8) (Golgi Ca(2+)-ATPase) (No1) (r_4238No1)
   H2O [Golgi] + Ca(2+) [cytoplasm] + ATP [Golgi] + 7.8468e-07 prot_A0A0X8HUS3 [cytoplasm] → H+ [Golgi] + phosphate [Golgi] + Ca(2+) [Golgi] + ADP [Golgi]
   Genes: PMR1 [A0A0X8HUS3_9SACH]

1151. draw_prot_A0A0X8HUT1
   97.7335 prot_pool → prot_A0A0X8HUT1  (cytoplasm)
   Genes: CHO2 [A0A0X8HUT1_9SACH]

1152. draw_prot_A0A0X8HUV6
   55.8864 prot_pool → prot_A0A0X8HUV6  (cytoplasm)
   Genes: ARO8 [A0A0X8HUV6_9SACH]

1153. draw_prot_A0A0X8HUV8
   80.9761 prot_pool → prot_A0A0X8HUV8  (cytoplasm)
   Genes: GSY1 [A0A0X8HUV8_9SACH]

1154. draw_prot_A0A0X8HUY4
   24.9244 prot_pool → prot_A0A0X8HUY4  (cytoplasm)
   Genes: FAU1 [A0A0X8HUY4_9SACH]

1155. 5-formethyltetrahydrofolate cyclo-ligase (No1) (r_1623No1)
   5-formyltetrahydrofolic acid [mitochondrion] + ATP [mitochondrion] + 0.00027778 prot_A0A0X8HUY4 [cytoplasm] → 5,10-methenyl-THF [mitochondrion] + ADP [mitochondrion] + phosphate [mitochondrion]
   Genes: FAU1 [A0A0X8HUY4_9SACH]

1156. 5-formyltetrahydrofolate:10-formyltetrahydrofolate isomerase (No1) (r_1624No1)
   5-formyltetrahydrofolic acid + ATP + H2O + 0.00027778 prot_A0A0X8HUY4 → 10-formyl-THF + ADP + H+ + phosphate  (cytoplasm)
   Genes: FAU1 [A0A0X8HUY4_9SACH]

1157. L-tyrosine N-formyltransferase (r_0695)
   10-formyl-THF + L-tyrosine → H+ + N-formyl-L-tyrosine + THF  (cytoplasm)
   Genes: DIT1 [A0A0X8HUG1_9SACH]

1158. draw_prot_A0A0X8HUY9
   44.2835 prot_pool → prot_A0A0X8HUY9  (cytoplasm)
   Genes: BAT1 [A0A0X8HUY9_9SACH]

1159. draw_prot_A0A0X8HUZ4
   57.9839 prot_pool → prot_A0A0X8HUZ4  (cytoplasm)
   Genes: PGS1 [A0A0X8HUZ4_9SACH]

1160. draw_prot_A0A0X8HV18
   40.8751 prot_pool → prot_A0A0X8HV18  (cytoplasm)
   Genes: SFA1 [A0A0X8HV18_9SACH]

1161. draw_prot_A0A0X8HV37
   50.1979 prot_pool → prot_A0A0X8HV37  (cytoplasm)
   Genes: HER2 [A0A0X8HV37_9SACH]

1162. draw_prot_A0A0X8HV47
   66.2122 prot_pool → prot_A0A0X8HV47  (cytoplasm)
   Genes: TGL3 [A0A0X8HV47_9SACH]

1163. draw_prot_A0A0X8HV53
   56.6356 prot_pool → prot_A0A0X8HV53  (cytoplasm)
   Genes: ADE4 [A0A0X8HV53_9SACH]

1164. draw_prot_A0A0X8HV58
   63.4191 prot_pool → prot_A0A0X8HV58  (cytoplasm)
   Genes: MNS1 [A0A0X8HV58_9SACH]

1165. draw_prot_A0A0X8HV61
   24.0351 prot_pool → prot_A0A0X8HV61  (cytoplasm)
   Genes: FAP7 [A0A0X8HV61_9SACH]

1166. draw_prot_A0A0X8HV84
   40.4898 prot_pool → prot_A0A0X8HV84  (cytoplasm)
   Genes: HIS2 [A0A0X8HV84_9SACH]

1167. draw_prot_A0A0X8HV88
   44.9867 prot_pool → prot_A0A0X8HV88  (cytoplasm)
   Genes: AW171_hschr74395 [A0A0X8HV88_9SACH]

1168. draw_prot_A0A0X8HVB7
   45.4575 prot_pool → prot_A0A0X8HVB7  (cytoplasm)
   Genes: PDA1 [A0A0X8HVB7_9SACH]

1169. draw_prot_A0A0X8HVE2
   56.4343 prot_pool → prot_A0A0X8HVE2  (cytoplasm)
   Genes: IMD4 [A0A0X8HVE2_9SACH]

1170. draw_prot_A0A0X8HVE4
   102.788 prot_pool → prot_A0A0X8HVE4  (cytoplasm)
   Genes: GPH1 [A0A0X8HVE4_9SACH]

1171. draw_prot_A0A0X8HVE8
   26.23 prot_pool → prot_A0A0X8HVE8  (cytoplasm)
   Genes: GRX3 [A0A0X8HVE8_9SACH]

1172. draw_prot_A0A0X8HVJ3
   118.661 prot_pool → prot_A0A0X8HVJ3  (cytoplasm)
   Genes: GDH2 [A0A0X8HVJ3_9SACH]

1173. draw_prot_A0A0X8HVM0
   83.7344 prot_pool → prot_A0A0X8HVM0  (cytoplasm)
   Genes: LEU1 [A0A0X8HVM0_9SACH]

1174. draw_prot_A0A0X8HVM1
   39.958 prot_pool → prot_A0A0X8HVM1  (cytoplasm)
   Genes: COQ2 [A0A0X8HVM1_9SACH]

1175. draw_prot_A0A0X8HVP1
   57.5001 prot_pool → prot_A0A0X8HVP1  (cytoplasm)
   Genes: PHO8 [A0A0X8HVP1_9SACH]

1176. draw_prot_A0A0X8HVP2
   37.3868 prot_pool → prot_A0A0X8HVP2  (cytoplasm)
   Genes: HEM2 [A0A0X8HVP2_9SACH]

1177. draw_prot_A0A0X8HVP9
   22.4878 prot_pool → prot_A0A0X8HVP9  (cytoplasm)
   Genes: ALG13 [A0A0X8HVP9_9SACH]

1178. draw_prot_A0A0X8HVR4
   67.6574 prot_pool → prot_A0A0X8HVR4  (cytoplasm)
   Genes: KRS1 [A0A0X8HVR4_9SACH]

1179. draw_prot_A0A0X8HVR7
   118.677 prot_pool → prot_A0A0X8HVR7  (cytoplasm)
   Genes: TSL1 [A0A0X8HVR7_9SACH]

1180. draw_prot_A0A0X8HVU3
   53.5129 prot_pool → prot_A0A0X8HVU3  (cytoplasm)
   Genes: HXK2 [A0A0X8HVU3_9SACH]

1181. draw_prot_A0A0X8HVW6
   41.5536 prot_pool → prot_A0A0X8HVW6  (cytoplasm)
   Genes: HEM12 [A0A0X8HVW6_9SACH]

1182. draw_prot_A0A0X8HVW8
   31.2569 prot_pool → prot_A0A0X8HVW8  (cytoplasm)
   Genes: CHO1 [A0A0X8HVW8_9SACH]

1183. draw_prot_A0A0X8HW29
   57.3177 prot_pool → prot_A0A0X8HW29  (cytoplasm)
   Genes: CTA1 [A0A0X8HW29_9SACH]

1184. draw_prot_A0A0X8HW33
   29.8167 prot_pool → prot_A0A0X8HW33  (cytoplasm)
   Genes: PRO3 [A0A0X8HW33_9SACH]

1185. draw_prot_A0A0X8HW44
   44.5971 prot_pool → prot_A0A0X8HW44  (cytoplasm)
   Genes: MVD1 [A0A0X8HW44_9SACH]

1186. draw_prot_A0A0X8HW46
   28.5208 prot_pool → prot_A0A0X8HW46  (cytoplasm)
   Genes: STE14 [A0A0X8HW46_9SACH]

1187. draw_prot_A0A0X8HW78
   32.1693 prot_pool → prot_A0A0X8HW78  (cytoplasm)
   Genes: BNA6 [A0A0X8HW78_9SACH]

1188. draw_prot_A0A0X8HWC9
   71.8064 prot_pool → prot_A0A0X8HWC9  (cytoplasm)
   Genes: MET12 [A0A0X8HWC9_9SACH]

1189. draw_prot_A0A0X8HWE9
   33.3289 prot_pool → prot_A0A0X8HWE9  (cytoplasm)
   Genes: MCR1 [A0A0X8HWE9_9SACH]

1190. draw_prot_A0A0X8HWF2
   70.1313 prot_pool → prot_A0A0X8HWF2  (cytoplasm)
   Genes: SDH1 [A0A0X8HWF2_9SACH]

1191. draw_prot_A0A0X8HWF5
   61.7677 prot_pool → prot_A0A0X8HWF5  (cytoplasm)
   Genes: ALG12 [A0A0X8HWF5_9SACH]

1192. draw_prot_A0A0X8HWF9
   35.1568 prot_pool → prot_A0A0X8HWF9  (cytoplasm)
   Genes: MEU1 [A0A0X8HWF9_9SACH]

1193. draw_prot_A0A0X8HWK0
   44.7751 prot_pool → prot_A0A0X8HWK0  (cytoplasm)
   Genes: TYS1 [A0A0X8HWK0_9SACH]

1194. draw_prot_A0A0X8HWK4
   46.4461 prot_pool → prot_A0A0X8HWK4  (cytoplasm)
   Genes: GPI14 [A0A0X8HWK4_9SACH]

1195. draw_prot_A0A0X8HWL3
   115.561 prot_pool → prot_A0A0X8HWL3  (cytoplasm)
   Genes: PSD2 [A0A0X8HWL3_9SACH]

1196. draw_prot_A0A0X8HWP4
   28.2774 prot_pool → prot_A0A0X8HWP4  (cytoplasm)
   Genes: RNR2 [A0A0X8HWP4_9SACH]

1197. draw_prot_A0A0X8HWS0
   43.183 prot_pool → prot_A0A0X8HWS0  (cytoplasm)
   Genes: SER1 [A0A0X8HWS0_9SACH]

1198. draw_prot_A0A0X8HWV0
   31.0307 prot_pool → prot_A0A0X8HWV0  (cytoplasm)
   Genes: NNT1 [A0A0X8HWV0_9SACH]

1199. draw_prot_A0A0X8HWV9
   41.1859 prot_pool → prot_A0A0X8HWV9  (cytoplasm)
   Genes: GLN1 [A0A0X8HWV9_9SACH]

1200. draw_prot_A0A0X8HWW5
   70.6404 prot_pool → prot_A0A0X8HWW5  (cytoplasm)
   Genes: GUT2 [A0A0X8HWW5_9SACH]

1201. draw_prot_A0A0X8HWX9
   24.9567 prot_pool → prot_A0A0X8HWX9  (cytoplasm)
   Genes: ADK1 [A0A0X8HWX9_9SACH]

1202. draw_prot_A0A109UVA6
   54.2827 prot_pool → prot_A0A109UVA6  (cytoplasm)
   Genes: SHM1 [A0A109UVA6_9SACH]

1203. draw_prot_A0A109UVG4
   32.8558 prot_pool → prot_A0A109UVG4  (cytoplasm)
   Genes: AW171_hschr21123 [A0A109UVG4_9SACH]

1204. draw_prot_A0A109UVT3
   47.8304 prot_pool → prot_A0A109UVT3  (cytoplasm)
   Genes: PBN1 [A0A109UVT3_9SACH]

1205. draw_prot_A0A109UVV0
   23.8671 prot_pool → prot_A0A109UVV0  (cytoplasm)
   Genes: RIB3 [A0A109UVV0_9SACH]

1206. draw_prot_A0A109UVV1
   39.4861 prot_pool → prot_A0A109UVV1  (cytoplasm)
   Genes: ELO3 [A0A109UVV1_9SACH]

1207. draw_prot_A0A109UVW4
   42.0803 prot_pool → prot_A0A109UVW4  (cytoplasm)
   Genes: AW171_hschr31359 [A0A109UVW4_9SACH]

1208. draw_prot_A0A109UVX7
   49.1073 prot_pool → prot_A0A109UVX7  (cytoplasm)
   Genes: ERG8 [A0A109UVX7_9SACH]

1209. draw_prot_A0A109UVZ2
   29.1709 prot_pool → prot_A0A109UVZ2  (cytoplasm)
   Genes: SLC1 [A0A109UVZ2_9SACH]

1210. draw_prot_A0A109UW04
   33.3999 prot_pool → prot_A0A109UW04  (cytoplasm)
   Genes: COQ3 [A0A109UW04_9SACH]

1211. draw_prot_A0A109UWD5
   29.6168 prot_pool → prot_A0A109UWD5  (cytoplasm)
   Genes: ARO7 [A0A109UWD5_9SACH]

1212. draw_prot_A0A109UWG6
   57.704 prot_pool → prot_A0A109UWG6  (cytoplasm)
   Genes: TPS1 [A0A109UWG6_9SACH]

1213. draw_prot_A0A109UWH7
   56.8113 prot_pool → prot_A0A109UWH7  (cytoplasm)
   Genes: AW171_hschr31709 [A0A109UWH7_9SACH]

1214. draw_prot_A0A109UWJ2
   43.5849 prot_pool → prot_A0A109UWJ2  (cytoplasm)
   Genes: SRT1 [A0A109UWJ2_9SACH]

1215. draw_prot_A0A109UWK8
   228.916 prot_pool → prot_A0A109UWK8  (cytoplasm)
   Genes: FAS1 [A0A109UWK8_9SACH]

1216. draw_prot_A0A109UWM6
   54.1843 prot_pool → prot_A0A109UWM6  (cytoplasm)
   Genes: GSH2 [A0A109UWM6_9SACH]

1217. draw_prot_A0A109UWQ3
   45.7393 prot_pool → prot_A0A109UWQ3  (cytoplasm)
   Genes: KGD2 [A0A109UWQ3_9SACH]

1218. draw_prot_A0A109UWT9
   74.2489 prot_pool → prot_A0A109UWT9  (cytoplasm)
   Genes: AW171_hschr2294 [A0A109UWT9_9SACH]

1219. draw_prot_A0A109UWV3
   79.7027 prot_pool → prot_A0A109UWV3  (cytoplasm)
   Genes: SET2 [A0A109UWV3_9SACH]

1220. draw_prot_A0A109UWX0
   62.1249 prot_pool → prot_A0A109UWX0  (cytoplasm)
   Genes: AW171_hschr2871 [A0A109UWX0_9SACH]

1221. draw_prot_A0A109UWZ5
   23.295 prot_pool → prot_A0A109UWZ5  (cytoplasm)
   Genes: NCE103 [A0A109UWZ5_9SACH]

1222. bicarbonate formation (No1) (r_1667No1)
   CO2 + H2O + 1.382e-10 prot_A0A109UWZ5 → bicarbonate + H+  (cytoplasm)
   Genes: NCE103 [A0A109UWZ5_9SACH]

1223. draw_prot_A0A109UX06
   25.6574 prot_pool → prot_A0A109UX06  (cytoplasm)
   Genes: RPE1 [A0A109UX06_9SACH]

1224. draw_prot_A0A109UX51
   174.573 prot_pool → prot_A0A109UX51  (cytoplasm)
   Genes: ARO1 [A0A109UX51_9SACH]

1225. draw_prot_A0A109UXC5
   43.485 prot_pool → prot_A0A109UXC5  (cytoplasm)
   Genes: HST4 [A0A109UXC5_9SACH]

1226. draw_prot_A0A109UXD0
   62.7956 prot_pool → prot_A0A109UXD0  (cytoplasm)
   Genes: PUT2 [A0A109UXD0_9SACH]

1227. draw_prot_A0A109UXF6
   62.4132 prot_pool → prot_A0A109UXF6  (cytoplasm)
   Genes: COQ8 [A0A109UXF6_9SACH]

1228. draw_prot_A0A109UXL7
   57.4542 prot_pool → prot_A0A109UXL7  (cytoplasm)
   Genes: PSD1 [A0A109UXL7_9SACH]

1229. draw_prot_A0A109UXN4
   33.7564 prot_pool → prot_A0A109UXN4  (cytoplasm)
   Genes: PHO13 [A0A109UXN4_9SACH]

1230. 4-nitrophenyl phosphate phosphohydrolase (No1) (r_4220No1)
   H2O + 4-nitrophenyl phosphate + 2.572e-06 prot_A0A109UXN4 → H+ + phosphate + 4-nitrophenol  (cytoplasm)
   Genes: PHO13 [A0A109UXN4_9SACH]

1231. 4-nitrophenyl phosphate phosphohydrolase (reversible) (No1) (r_4220_REVNo1)
   H+ + phosphate + 4-nitrophenol + 2.572e-06 prot_A0A109UXN4 → H2O + 4-nitrophenyl phosphate  (cytoplasm)
   Genes: PHO13 [A0A109UXN4_9SACH]

1232. draw_prot_A0A109UXP3
   48.6398 prot_pool → prot_A0A109UXP3  (cytoplasm)
   Genes: ADE12 [A0A109UXP3_9SACH]

1233. draw_prot_A0A109UXZ4
   170.318 prot_pool → prot_A0A109UXZ4  (cytoplasm)
   Genes: NTE1 [A0A109UXZ4_9SACH]

1234. draw_prot_A0A109UY09
   34.6242 prot_pool → prot_A0A109UY09  (cytoplasm)
   Genes: CAR1 [A0A109UY09_9SACH]

1235. draw_prot_A0A109UY25
   97.2089 prot_pool → prot_A0A109UY25  (cytoplasm)
   Genes: AW171_hschr31450 [A0A109UY25_9SACH]

1236. draw_prot_A0A109UY34
   42.8869 prot_pool → prot_A0A109UY34  (cytoplasm)
   Genes: LIP5 [A0A109UY34_9SACH]

1237. draw_prot_A0A109UY40
   63.5519 prot_pool → prot_A0A109UY40  (cytoplasm)
   Genes: ALG9 [A0A109UY40_9SACH]

1238. draw_prot_A0A109UY42
   62.9438 prot_pool → prot_A0A109UY42  (cytoplasm)
   Genes: ARG2 [A0A109UY42_9SACH]

1239. draw_prot_A0A109UY64
   48.5509 prot_pool → prot_A0A109UY64  (cytoplasm)
   Genes: LAT1 [A0A109UY64_9SACH]

1240. draw_prot_A0A109UY77
   55.0916 prot_pool → prot_A0A109UY77  (cytoplasm)
   Genes: AW171_hschr31335 [A0A109UY77_9SACH]

1241. ATP:D-glucose 6-phosphotransferase (No1) (r_4235No1)
   ATP + D-glucose + 4.9781e-06 prot_A0A109UY77 → ADP + D-glucose 6-phosphate  (cytoplasm)
   Genes: AW171_hschr31335 [A0A109UY77_9SACH]

1242. myo-inositol-1-phosphate synthase (r_0758), EC 5.5.1.4
   D-glucose 6-phosphate → 1D-myo-inositol 1-phosphate  (cytoplasm)

1243. 1D-myo-inositol 1-phosphate transport (reversible) (r_1562_REV)
   1D-myo-inositol 1-phosphate [cytoplasm] → 1D-myo-inositol 1-phosphate [endoplasmic reticulum]

1244. 1D-myo-inositol 1-phosphate transport (r_1562)
   1D-myo-inositol 1-phosphate [endoplasmic reticulum] → 1D-myo-inositol 1-phosphate [cytoplasm]

1245. D-glucose 6-phosphate transport (reversible) (r_4453_REV)
   D-glucose 6-phosphate [cytoplasm] → D-glucose 6-phosphate [extracellular]

1246. D-glucose 6-phosphate transport (r_4453)
   D-glucose 6-phosphate [extracellular] → D-glucose 6-phosphate [cytoplasm]

1247. draw_prot_A0A109UY79
   84.0523 prot_pool → prot_A0A109UY79  (cytoplasm)
   Genes: ERG7 [A0A109UY79_9SACH]

1248. draw_prot_A0A109UY83
   26.0944 prot_pool → prot_A0A109UY83  (cytoplasm)
   Genes: ALG14 [A0A109UY83_9SACH]

1249. draw_prot_A0A109UYA4
   55.0138 prot_pool → prot_A0A109UYA4  (cytoplasm)
   Genes: UGA2 [A0A109UYA4_9SACH]

1250. draw_prot_A0A109UYA7
   129.162 prot_pool → prot_A0A109UYA7  (cytoplasm)
   Genes: PYC2 [A0A109UYA7_9SACH]

1251. draw_prot_A0A109UYC7
   81.4857 prot_pool → prot_A0A109UYC7  (cytoplasm)
   Genes: QNS1 [A0A109UYC7_9SACH]

1252. draw_prot_A0A109UYD1
   36.3732 prot_pool → prot_A0A109UYD1  (cytoplasm)
   Genes: RBK1 [A0A109UYD1_9SACH]

1253. draw_prot_A0A109UYD6
   60.8967 prot_pool → prot_A0A109UYD6  (cytoplasm)
   Genes: ILV1 [A0A109UYD6_9SACH]

1254. draw_prot_A0A109UYE2
   69.0109 prot_pool → prot_A0A109UYE2  (cytoplasm)
   Genes: MET13 [A0A109UYE2_9SACH]

1255. draw_prot_A0A109UYG4
   85.4142 prot_pool → prot_A0A109UYG4  (cytoplasm)
   Genes: ACO2 [A0A109UYG4_9SACH]

1256. draw_prot_A0A109UYJ3
   46.0364 prot_pool → prot_A0A109UYJ3  (cytoplasm)
   Genes: HEM15 [A0A109UYJ3_9SACH]

1257. draw_prot_A0A109UYL1
   31.1608 prot_pool → prot_A0A109UYL1  (cytoplasm)
   Genes: CBR1 [A0A109UYL1_9SACH]

1258. draw_prot_A0A109UYL9
   114.065 prot_pool → prot_A0A109UYL9  (cytoplasm)
   Genes: SET1 [A0A109UYL9_9SACH]

1259. draw_prot_A0A109UYM0
   69.3157 prot_pool → prot_A0A109UYM0  (cytoplasm)
   Genes: GPI10 [A0A109UYM0_9SACH]

1260. draw_prot_A0A109UYN1
   35.442 prot_pool → prot_A0A109UYN1  (cytoplasm)
   Genes: AW171_hschr84921 [A0A109UYN1_9SACH]

1261. draw_prot_A0A109UYP8
   28.727 prot_pool → prot_A0A109UYP8  (cytoplasm)
   Genes: SEC53 [A0A109UYP8_9SACH]

1262. draw_prot_A0A109UYQ5
   128.502 prot_pool → prot_A0A109UYQ5  (cytoplasm)
   Genes: VIP1 [A0A109UYQ5_9SACH]

1263. 5PP-IP5 pyrophosphorylation to 4,5-PP2-IP4 (No1) (r_0088No1)
   5-diphospho-1D-myo-inositol pentakisphosphate + 2 H+ + phosphate + 7.3099e-06 prot_A0A109UYQ5 → 4,5-bis(diphospho)-1D-myo-inositol tetrakisphosphate + H2O  (cytoplasm)
   Genes: VIP1 [A0A109UYQ5_9SACH]

1264. 5PP-IP5 pyrophosphorylation to 4,5-PP2-IP4 (reversible) (No1) (r_0088_REVNo1)
   4,5-bis(diphospho)-1D-myo-inositol tetrakisphosphate + H2O + 7.3099e-06 prot_A0A109UYQ5 → 5-diphospho-1D-myo-inositol pentakisphosphate + 2 H+ + phosphate  (cytoplasm)
   Genes: VIP1 [A0A109UYQ5_9SACH]

1265. 5-diphosphoinositol-1,2,3,4,6-pentakisphosphate diphosphohydrolase (r_0082), EC 3.6.1.52, 3.6.1.60
   5-diphospho-1D-myo-inositol pentakisphosphate + H2O → 2 H+ + myo-inositol hexakisphosphate + phosphate  (cytoplasm)
   Genes: DDP1 [A0A0X8HRI4_9SACH]

1266. 5PP-IP5 pyrophosphorylation to 5,6-PP2-IP4 (No1) (r_0089No1)
   5-diphospho-1D-myo-inositol pentakisphosphate + 2 H+ + phosphate + 7.3099e-06 prot_A0A109UYQ5 → 5,6-bis(diphospho)-1D-myo-inositol tetrakisphosphate + H2O  (cytoplasm)
   Genes: VIP1 [A0A109UYQ5_9SACH]

1267. diphosphoinositol-1,3,4,6-tetrakisphosphate diphosphohydrolase (r_0357), EC 3.6.1.52, 3.6.1.60
   5,6-bis(diphospho)-1D-myo-inositol tetrakisphosphate + 3 H2O → 6 H+ + myo-inositol 1,3,4,5,6-pentakisphosphate + 3 phosphate  (cytoplasm)
   Genes: DDP1 [A0A0X8HRI4_9SACH]

1268. 1D-myo-inositol 1,3,4,5,6-pentakisphosphate diffusion (r_1560)
   myo-inositol 1,3,4,5,6-pentakisphosphate [cytoplasm] → myo-inositol 1,3,4,5,6-pentakisphosphate [nucleus]

1269. 1D-myo-inositol 1,3,4,5,6-pentakisphosphate diffusion (reversible) (r_1560_REV)
   myo-inositol 1,3,4,5,6-pentakisphosphate [nucleus] → myo-inositol 1,3,4,5,6-pentakisphosphate [cytoplasm]

1270. 5PP-IP5 pyrophosphorylation to 5,6-PP2-IP4 (reversible) (No1) (r_0089_REVNo1)
   5,6-bis(diphospho)-1D-myo-inositol tetrakisphosphate + H2O + 7.3099e-06 prot_A0A109UYQ5 → 5-diphospho-1D-myo-inositol pentakisphosphate + 2 H+ + phosphate  (cytoplasm)
   Genes: VIP1 [A0A109UYQ5_9SACH]

1271. draw_prot_A0A109UYS7
   44.6524 prot_pool → prot_A0A109UYS7  (cytoplasm)
   Genes: SCS7 [A0A109UYS7_9SACH]

1272. ceramide-1 hydroxylase (24C) (No1) (r_0260No1)
   ceramide-1 (C24) [endoplasmic reticulum] + H+ [endoplasmic reticulum] + NADPH [endoplasmic reticulum] + oxygen [endoplasmic reticulum] + 3.0864e-07 prot_A0A109UYS7 [cytoplasm] → ceramide-2' (C24) [endoplasmic reticulum] + H2O [endoplasmic reticulum] + NADP(+) [endoplasmic reticulum]
   Genes: SCS7 [A0A109UYS7_9SACH]

1273. ceramide-2' (sphinganine:n-C24:0OH) transport (r_1121)
   ceramide-2' (C24) [endoplasmic reticulum] → ceramide-2' (C24) [Golgi]

1274. ceramide-2' (C24) [Golgi] SLIME rxn (r_4070)
   ceramide-2' (C24) [Golgi] → 0.668141 ceramide backbone [Golgi] + 0.284483 C18:0 chain [cytoplasm] + 0.368644 C24:0 chain [cytoplasm]

1275. ceramide transport (r_4051)
   ceramide backbone [Golgi] → ceramide backbone [cytoplasm]

1276. ceramide-2' (sphinganine:n-C24:0OH) transport (reversible) (r_1121_REV)
   ceramide-2' (C24) [Golgi] → ceramide-2' (C24) [endoplasmic reticulum]

1277. ceramide-1 hydroxylase (26C) (No1) (r_0262No1)
   ceramide-1 (C26) [endoplasmic reticulum] + H+ [endoplasmic reticulum] + NADPH [endoplasmic reticulum] + oxygen [endoplasmic reticulum] + 3.0864e-07 prot_A0A109UYS7 [cytoplasm] → ceramide-2' (C26) [endoplasmic reticulum] + H2O [endoplasmic reticulum] + NADP(+) [endoplasmic reticulum]
   Genes: SCS7 [A0A109UYS7_9SACH]